AGORA2 Actinomyces urogenitalis DSM 15434: Tyrosine metabolism
Organism: Actinomyces urogenitalis DSM 15434
4 reactions and 8 genes.

1. 3, 4-Dihydroxyphenylethyleneglycol:NAD+ Oxidoreductase (34DHOXPEGOX), EC 1.1.1.1
   3,4-Dihydroxymandelaldehyde + H+ + NADH <=> 3,4-Dihydroxyphenylethyleneglycol + NAD+  (cytosol)
   Genes: g.1979.peg.1501 or g.1979.peg.1624 or g.1979.peg.1724
   Rhea 31150; KEGG R04880; MetaNetX MNXR94833

2. Arogenate dehydrogenase (NAD+) (L_AROND), EC 1.3.1.43
   L-Arogenate + NAD+ <=> CO2 + NADH + L-tyrosine  (cytosol)
   Genes: 525246.3.1751_22.peg
   MetaNetX MNXR7251

3. Arogenate dehydrogenase (NADP+) (L_ARONR), EC 1.3.1.78
   L-Arogenate + NADP+ <=> CO2 + NADPH + L-tyrosine  (cytosol)
   Genes: g.1979.peg.845
   MetaNetX MNXR8606

4. Tyrosine Transaminase (TYRTA), EC 2.6.1.1, 2.6.1.5, 2.6.1.57, 2.6.1.9
   2-Oxoglutarate + L-tyrosine <=> 3-(4-hydroxyphenyl)pyruvate + L-glutamate  (cytosol)
   Genes: 525246.3.1119_20.peg or 525246.3.686_21.peg or 525246.3.86_17.peg
   KEGG R00734; MetaNetX MNXR105000

Genes: g.1979.peg.1501, g.1979.peg.1624, g.1979.peg.1724, 525246.3.1751_22.peg, g.1979.peg.845, 525246.3.1119_20.peg, 525246.3.686_21.peg, 525246.3.86_17.peg